A KEGG organism pathway
Organism: Akanthomyces muscarius (Eukaryotes > Fungi > Ascomycetes > Sordariomycetes)
Genes are placed on KEGG's reference pathway by orthology. The organism may not use every step.

Interactions and regulation (reference wiring, genes placed by orthology)
- Key: -> activation, -| inhibition, => induced expression, =| repressed expression, --- binding, -+- dissociation, ..> indirect effect, -/- lost interaction, ... state change.
- LMH87_010096 [MOB1] -| LMH87_006087 [TEAD] (phosphorylation)

Genes
- LMH87_011702: hypothetical protein [K04393]
- LMH87_002030: hypothetical protein [K04392]
- LMH87_003512: hypothetical protein [K04513]
- LMH87_004294: hypothetical protein [K03083; EC 2.7.11.26]
- LMH87_010096: hypothetical protein [K06685]
- LMH87_006087: hypothetical protein [K09448]
- LMH87_004873: hypothetical protein [K07827]
- LMH87_011860: hypothetical protein [K07827]
- LMH87_005819: hypothetical protein [K04371; EC 2.7.11.24]
- LMH87_004959: hypothetical protein [K06630]
- LMH87_005269: hypothetical protein [K06630]
- LMH87_012151: hypothetical protein [K06630]
- LMH87_000061: hypothetical protein [K17260]
- LMH87_008623: uncharacterized protein [K18584]
- LMH87_005262: hypothetical protein [K05757]
- LMH87_003735: hypothetical protein [K05758]
- LMH87_009408: hypothetical protein [K05756]
- LMH87_001892: hypothetical protein [K05755]
- LMH87_010112: hypothetical protein [K05754]
- LMH87_003559: hypothetical protein [K06269; EC 3.1.3.16]
- LMH87_006134: hypothetical protein [K06269; EC 3.1.3.16]
- LMH87_006398: hypothetical protein [K04441; EC 2.7.11.24]
- LMH87_005406: hypothetical protein [K10356]

This pathway is Cadherin signaling - Akanthomyces muscarius.
KEGG pathway amus04519
